UDP-alpha-D-glucuronate biosynthesis in Glutamicibacter soli

Class: Nucleotide-sugar biosynthesis. Proteins placed by automatic annotation (unreviewed entries).

Sub-pathway: UDP-alpha-D-glucuronate from UDP-alpha-D-glucose
Step 1 of 1: UDP-glucose 6-dehydrogenase (EC 1.1.1.22). Genes: C1H84_10875 (A0A365YDR6)
  UDP-alpha-D-glucose + 2 NAD(+) + H2O = UDP-alpha-D-glucuronate + 2 NADH + 3 H(+) [RHEA:23596]
